Organism: Brachyspira hyodysenteriae ATCC 27164. Proteins placed by automatic annotation (unreviewed entries).

Sub-pathway: 5-phospho-alpha-D-ribose 1-diphosphate from D-ribose 5-phosphate (route I)
Step 1 of 1: ribose-phosphate diphosphokinase (EC 2.7.6.1). Genes: prs (BHYOB78_03770, A0A3B6VZT2)
  D-ribose 5-phosphate + ATP = 5-phospho-alpha-D-ribose 1-diphosphate + AMP + H(+) [RHEA:15609]

Not placed at a step:
Member: phosphopentomutase (EC 5.4.2.7). Genes: deoB (BHYOB78_04335, A0A3B6VWY9)
  2-deoxy-alpha-D-ribose 1-phosphate = 2-deoxy-D-ribose 5-phosphate [RHEA:27658]
  alpha-D-ribose 1-phosphate = D-ribose 5-phosphate [RHEA:18793]

Pathway: 5-phospho-alpha-D-ribose 1-diphosphate biosynthesis (metabolic intermediate biosynthesis) in Brachyspira hyodysenteriae ATCC 27164.
